Organism: Punica granatum
Source: MapMan bin assignment (PLAZA 5.0)

Genes assigned to this bin (1):
- PGR004G0721

MapMan bin: RNA processing > RNA modification > thiolation > CTU1-URM1 pathway > CTU1-CTU2 tRNA thiouridylase complex > component CTU2
Identifier: 16.5.5.1.4.2
Parent bin: RNA processing > RNA modification > thiolation > CTU1-URM1 pathway > CTU1-CTU2 tRNA thiouridylase complex
